L-lysine degradation via saccharopine pathway in Glonium stellatum

Class: Amino-acid degradation. Proteins placed by automatic annotation (unreviewed entries).

Other members. Genes: AOQ84DRAFT_108983 (A0A8E2EUH3)
